Poly-(R)-3-hydroxybutanoate biosynthesis in Paramylibacter kogurei

Class: Biopolymer metabolism. Proteins placed by automatic annotation (unreviewed entries).

Other members. Genes: BFP76_08355 (A0A2G5K3R1)
